Pathway: Arginine biosynthesis - Astur gentilis (Northern goshawk)
KEGG pathway agen00220
Organism: Astur gentilis (Northern goshawk) (Eukaryotes > Animals > Birds > Accipitriformes)
The steps and any description are KEGG's general ones. This genome's genes are matched to them by orthology.
Only part of this genome's gene assignments is listed here.
Class: Metabolism > Amino acid metabolism

## Urea cycle (module M00029, complete in this genome)
1) Ammonia => Carbamoyl phosphate. 2 ATP + Ammonia + CO2 + H2O <=> 2 ADP + Orthophosphate + Carbamoyl phosphate (R00149, EC 6.3.4.16). Catalysed by carbamoyl-phosphate synthase (ammonia): CPS1 (126039478).
2) Carbamoyl phosphate + L-Ornithine => L-Citrulline. Carbamoyl phosphate + L-Ornithine <=> Orthophosphate + L-Citrulline (R01398, EC 2.1.3.3). Catalysed by ornithine carbamoyltransferase: OTC (126053308).
3) L-Citrulline + L-Aspartate => N-(L-Arginino)succinate. ATP + L-Citrulline + L-Aspartate <=> AMP + Diphosphate + N-(L-Arginino)succinate (R01954, EC 6.3.4.5). Catalysed by argininosuccinate synthase: ASS1 (126052323).
4) N-(L-Arginino)succinate => L-Arginine + Fumarate. N-(L-Arginino)succinate <=> Fumarate + L-Arginine (R01086, EC 4.3.2.1). Catalysed by argininosuccinate lyase: 126039123.
5) L-Arginine => L-Ornithine + Urea. L-Arginine + H2O <=> L-Ornithine + Urea (R00551, EC 3.5.3.1). Catalysed by arginase: ARG2 (126049526).

## Ornithine-ammonia cycle (module M00978, partly present)
1) Ammonia => L-Glutamine. ATP + L-Glutamate + Ammonia <=> ADP + Orthophosphate + L-Glutamine (R00253, EC 6.3.1.2). Catalysed by glutamine synthetase: GLUL (126041550), 126052322.
2) L-Glutamine => Carbamoyl phosphate. 2 ATP + L-Glutamine + HCO3- + H2O <=> 2 ADP + Orthophosphate + L-Glutamate + Carbamoyl phosphate (R00575, EC 6.3.5.5). Catalysed by carbamoyl-phosphate synthase / aspartate carbamoyltransferase / dihydroorotase: CAD (126046342).
3) Carbamoyl phosphate => L-Citrulline. Reaction R01398 (OTC), as in step 2 of module M00029.
4) L-Citrulline => N-(L-Arginino)succinate. Reaction R01954 (ASS1), as in step 3 of module M00029.
5) N-(L-Arginino)succinate => L-Arginine. Reaction R01086 (126039123), as in step 4 of module M00029.
6) L-Arginine => CO2 + Ammonia. Reaction R13308.

## Further reactions
N-Acetylornithine => L-Ornithine. N-Acetylornithine + H2O <=> Acetate + L-Ornithine (R00669, EC 3.5.1.14). Catalysed by aminoacylase: ACY1 (126049948).
L-Glutamate <=> Ammonia. L-Glutamate + NAD+ + H2O <=> 2-Oxoglutarate + Ammonia + NADH + H+ (R00243, EC 1.4.1.3). Catalysed by glutamate dehydrogenase (NAD(P)+): GLUD1 (126042653), 126051008.
L-Glutamate <=> Ammonia. L-Glutamate + NADP+ + H2O <=> 2-Oxoglutarate + Ammonia + NADPH + H+ (R00248, EC 1.4.1.3). Catalysed by glutamate dehydrogenase (NAD(P)+): GLUD1, 126051008.
L-Arginine <=> L-Citrulline. 2 L-Arginine + 4 Oxygen + 3 NADPH + 3 H+ <=> 2 Nitric oxide + 2 L-Citrulline + 3 NADP+ + 4 H2O (R00557, EC 1.14.13.39). Catalysed by nitric-oxide synthase, brain: NOS1 (126041320); nitric-oxide synthase, inducible: NOS2 (126039417); nitric-oxide synthase, endothelial: NOS3 (126037657).
L-Glutamine => Ammonia. L-Glutamine + H2O <=> L-Glutamate + Ammonia (R00256, EC 3.5.1.2, 6.3.5.5). Catalysed by glutaminase: GLS (126042757); carbamoyl-phosphate synthase / aspartate carbamoyltransferase / dihydroorotase: CAD.
2-Oxoglutarate => L-Glutamate. L-Alanine + 2-Oxoglutarate <=> Pyruvate + L-Glutamate (R00258, EC 2.6.1.2). Catalysed by alanine transaminase: GPT2 (126040600), 126048191, 126049344.
2-Oxoglutarate => L-Glutamate. L-Aspartate + 2-Oxoglutarate <=> Oxaloacetate + L-Glutamate (R00355, EC 2.6.1.1). Catalysed by aspartate aminotransferase, cytoplasmic: GOT1 (126043036); aspartate aminotransferase, mitochondrial: GOT2 (126040903).

## Modules complete in this genome
Urea cycle (M00029)
Arginine biosynthesis, ornithine => arginine (M00844)
